# Quorum sensing - Acaryochloris marina
KEGG pathway amr02024
Organism: Acaryochloris marina (Prokaryotes > Bacteria > Cyanobacteriota > Acaryochloris)
Projected from a reference pathway through KEGG orthologs, so not all of it need apply to this organism.
Class: Cellular Processes > Cellular community - prokaryotes

[Interactions and regulation (reference wiring, genes placed by orthology)]
- AM1_0211 [crp] group (AM1_0211 [crp], AM1_5140 [crp], AM1_5554 [crp], AM1_2994 [crp]) induces expression of AM1_B0147 [zur]/AM1_F0071 [zur].

[Genes]
- AM1_2350: conserved hypothetical protein [K03666]
- trpE (AM1_5143): anthranilate synthase component I [K01657; EC 4.1.3.27]
- pabA (AM1_1430): anthranilate synthase component II [K01658; EC 4.1.3.27]
- AM1_2011: glycosyl transferase, family 28, putative [K18101; EC 2.4.1.-]
- aroG (AM1_1389): phospho-2-dehydro-3-deoxyheptonate aldolase [K01626; EC 2.5.1.54]
- AM1_5133: ABC transporter, periplasmic solute-binding protein [K02055]
- AM1_5562: long-chain-fatty-acid-CoA ligase, putative [K01897; EC 6.2.1.3]
- AM1_2147: long-chain-fatty-acid--CoA ligase [K01897; EC 6.2.1.3]
- AM1_0211: cyclic nucleotide-binding domain [K10914]
- AM1_5140: transcriptional regulator, Crp/Fnr family [K10914]
- AM1_5554: cyclic nucleotide-binding domain protein [K10914]
- AM1_2994: cyclic nucleotide-binding protein, putative [K10914]
- AM1_B0147: Fe2+/Zn2+ uptake regulation protein, putative [K09823]
- AM1_F0071: Fe2+/Zn2+ uptake regulation protein, putative [K09823]
- AM1_0184: conserved hypothetical protein [K20333]
- ribD (AM1_3853): riboflavin biosynthesis protein RibD [K11752; EC 3.5.4.26, 1.1.1.193]
- AM1_4651: dipeptide ABC transporter, dipeptide-binding protein [K02035]
- AM1_3956: oligopeptide ABC transporter periplasmic substrate-binding protein [K02035]
- AM1_2084: oligopeptide ABC transporter, periplasmic oligopeptide-binding protein, putative [K02035]
- AM1_2081: extracellular solute-binding protein, family 5 [K02035]
- dppB (AM1_4650): dipeptide/oligopeptide/nickel ABC transporter, permease protein DppB [K02033]
- AM1_2080: oligopeptide ABC transporter permease protein, putative [K02033]
- AM1_2944: peptide ABC transporter, permease protein [K02033]
- AM1_0944: peptide ABC transporter, permease subunit, putative [K02034]
- AM1_1985: oligopeptide ABC transporter, permease protein, putative [K02034]
- appC (AM1_2079): oligopeptide transport system permease protein AppC, putative [K02034]
- AM1_1362: ABC transporter, ATP-binding protein [K02031]
- AM1_2299: ABC transporter, ATP-binding protein [K02031]
- oxaA (AM1_3092): inner membrane protein OxaA, putative [K03217]
- AM1_0630: subtilase family protease [K14645; EC 3.4.21.-]
- AM1_2863: conserved domain protein [K03073]
- secG (AM1_1642): preprotein translocase, SecG subunit [K03075]
- secY (AM1_4714): preprotein translocase, SecY subunit [K03076]
- secA (AM1_1087): preprotein translocase, SecA subunit [K03070; EC 7.4.2.8]
- AM1_3787: signal recognition particle GTPase [K03110]
- ffh (AM1_4137): signal recognition particle protein [K03106; EC 3.6.5.4]
